One subsystem of EMBL GEMs Kocuria salsicia G1, a genome-scale metabolic model of Kocuria salsicia G1: 4 reactions and 6 genes.
The model file names no subsystems; reactions are grouped by the subsystem or pathway that their identifiers have in BiGG, VMH, KEGG or MetaCyc, so a group may be only a fragment of its pathway.

1. L-alanine dehydrogenase, EC 1.4.1.1
   L-Alanine + H2O + NAD+ -> H+ + NADH + Ammonium + Pyruvate  (cytosol)
   Genes: WP_055084221.1

2. Pyridoxal-5-phosphate synthase
   Glyceraldehyde 3-phosphate + L-Glutamine + Alpha-D-Ribose 5-phosphate -> L-Glutamate + H+ + 3 H2O + Phosphate + Pyridoxal 5'-phosphate  (cytosol)
   Genes: WP_055085703.1 and WP_055085705.1

3. Ornithine transacetylase, EC 2.3.1.35
   N2-Acetyl-L-ornithine + L-Glutamate <-> N-Acetyl-L-glutamate + Ornithine  (cytosol)
   Genes: WP_055085647.1 or WP_055086425.1

4. PUTA3, EC 1.2.1.88
   L-Glutamate 5-semialdehyde + H2O + NAD+ -> L-Glutamate + 2 H+ + NADH  (cytosol)
   Genes: WP_055086529.1

Subsystem: Amino Acid Metabolism